L-arginine biosynthesis in Pseudidiomarina aquimaris

Class: Amino-acid biosynthesis. Proteins placed by automatic annotation (unreviewed entries).

Sub-pathway: N(2)-acetyl-L-ornithine from L-glutamate
Step 2 of 4: acetylglutamate kinase (EC 2.7.2.8). Genes: argB (CWE21_11355, A0A432XC76)
  N-acetyl-L-glutamate + ATP = N-acetyl-L-glutamyl 5-phosphate + ADP [RHEA:14629]
Step 3 of 4: N-acetyl-gamma-glutamyl-phosphate reductase (EC 1.2.1.38). Genes: argC (CWE21_11350, A0A432XCH1)
  N-acetyl-L-glutamate 5-semialdehyde + phosphate + NADP(+) = N-acetyl-L-glutamyl 5-phosphate + NADPH + H(+) [RHEA:21588]
Step 4 of 4: acetylornithine transaminase (EC 2.6.1.11). Genes: argD (CWE21_06195, A0A432XHV2)
  N(2)-acetyl-L-ornithine + 2-oxoglutarate = N-acetyl-L-glutamate 5-semialdehyde + L-glutamate [RHEA:18049]

Sub-pathway: carbamoyl phosphate from bicarbonate
Step 1 of 1: carbamoyl-phosphate synthase (glutamine-hydrolyzing) (EC 6.3.5.5). Genes: carA (CWE21_07920, A0A432XG58)
  hydrogencarbonate + L-glutamine + 2 ATP + H2O = carbamoyl phosphate + L-glutamate + 2 ADP + phosphate + 2 H(+) [RHEA:18633]
  L-glutamine + H2O = L-glutamate + NH4(+) [RHEA:15889]
Step 1 of 1: carbamoyl-phosphate synthase (glutamine-hydrolyzing) (EC 6.3.5.5); carbamoyl-phosphate synthase (ammonia) (EC 6.3.4.16). Genes: carB (CWE21_07925, A0A432XGG2)
  hydrogencarbonate + L-glutamine + 2 ATP + H2O = carbamoyl phosphate + L-glutamate + 2 ADP + phosphate + 2 H(+) [RHEA:18633]
  hydrogencarbonate + NH4(+) + 2 ATP = carbamoyl phosphate + 2 ADP + phosphate + 2 H(+) [RHEA:18029]

Sub-pathway: L-arginine from L-ornithine and carbamoyl phosphate
Step 2 of 3: argininosuccinate synthase (EC 6.3.4.5). Genes: argG (CWE21_11365, A0A432XC94)
  L-citrulline + L-aspartate + ATP = 2-(N(omega)-L-arginino)succinate + AMP + diphosphate + H(+) [RHEA:10932]
Step 3 of 3: argininosuccinate lyase (EC 4.3.2.1); amino-acid N-acetyltransferase (EC 2.3.1.1). Genes: argH (CWE21_11370, A0A432XC67)
  2-(N(omega)-L-arginino)succinate = fumarate + L-arginine [RHEA:24020]
  L-glutamate + acetyl-CoA = N-acetyl-L-glutamate + CoA + H(+) [RHEA:24292]

Not placed at a step:
Other members. Genes: argR (CWE21_03200, A0A432XN56)
